# RNA > regulation of transcription > High mobility group (HMG) family

Organism: Eucalyptus grandis
Source: MapMan bin assignment (MapMan 3, Phytozome 201)

Genes assigned to this bin (2):
- LOC104443977 (high mobility group B protein 6)
- LOC104440799 (uncharacterized LOC104440799)

Identifier: 27.3.53
Parent bin: RNA > regulation of transcription
